A KEGG organism pathway
Organism: Streptomyces nigrescens (Prokaryotes > Bacteria > Actinomycetota > Streptomyces)
The steps and any description are KEGG's general ones. This genome's genes are matched to them by orthology.

Reactions:
  Anthraniloyl-CoA => 2-Methylquinolin-4-ol. Anthraniloyl-CoA + 2 Malonyl-CoA <=> 2-Methylquinolin-4-ol + 3 CO2 + 3 CoA (R12049, EC 2.3.1.-). Catalysed by acyl carrier protein: acpP_1 (HEK616_02510), acpP_2 (HEK616_10870), HEK616_21190.
  L-Aspartate => (2S)-2-Nitrobutanedioate. L-Aspartate + 3 NADPH + 3 H+ + 3 Oxygen <=> (2S)-2-Nitrobutanedioate + 3 NADP+ + 4 H2O (R12907, EC 1.14.13.248). Catalysed by L-aspartate N-monooxygenase (nitrosuccinate-forming): HEK616_11390.
  1-Deoxypentalenate => Pentalenate. 1-Deoxypentalenate + Reduced ferredoxin + Oxygen <=> Pentalenate + Oxidized ferredoxin + H2O (R10158, EC 1.14.15.11). Catalysed by pentalenic acid synthase: HEK616_46830.
  O-Phospho-L-serine => N-[(2S)-2-Amino-2-carboxyethyl]-L-glutamate. O-Phospho-L-serine + L-Glutamate <=> N-[(2S)-2-Amino-2-carboxyethyl]-L-glutamate + Orthophosphate (R11705, EC 2.5.1.140). Catalysed by N-(2-amino-2-carboxyethyl)-L-glutamate synthase: cysK_2 (HEK616_75350), cysK_1 (HEK616_21240).

Name of this pathway: Biosynthesis of various antibiotics - Streptomyces nigrescens
KEGG pathway snig00998
Class: Metabolism > Biosynthesis of other secondary metabolites
